UDP-N-acetyl-alpha-D-glucosamine biosynthesis in Deferribacter desulfuricans SSM1

Class: Nucleotide-sugar biosynthesis. Proteins placed by automatic annotation (unreviewed entries).

Sub-pathway: UDP-N-acetyl-alpha-D-glucosamine from N-acetyl-alpha-D-glucosamine 1-phosphate
Step 1 of 1: UDP-N-acetylglucosamine diphosphorylase (EC 2.7.7.23); glucosamine-1-phosphate N-acetyltransferase (EC 2.3.1.157). Genes: glmU (DEFDS_1946, D3P9K7)
  N-acetyl-alpha-D-glucosamine 1-phosphate + UTP + H(+) = UDP-N-acetyl-alpha-D-glucosamine + diphosphate [RHEA:13509]
  alpha-D-glucosamine 1-phosphate + acetyl-CoA = N-acetyl-alpha-D-glucosamine 1-phosphate + CoA + H(+) [RHEA:13725]
